Organism: Ciceribacter lividus. Proteins placed by automatic annotation (unreviewed entries).

Sub-pathway: 2-hydroxy-3-oxobutyl phosphate from D-ribulose 5-phosphate
Step 1 of 1: 3,4-dihydroxy-2-butanone-4-phosphate synthase (EC 4.1.99.12). Genes: ribB (DFR48_11047, A0A6I7HKC3), ribB (DFR48_106243, A0A6I7HMU9)
  D-ribulose 5-phosphate = (2S)-2-hydroxy-3-oxobutyl phosphate + formate + H(+) [RHEA:18457]

Sub-pathway: 5-amino-6-(D-ribitylamino)uracil from GTP
Step 2 of 4: diaminohydroxyphosphoribosylaminopyrimidine deaminase (EC 3.5.4.26); 5-amino-6-(5-phosphoribosylamino)uracil reductase (EC 1.1.1.193). Genes: DFR48_102222 (A0A6I7HPN3)
  2,5-diamino-6-hydroxy-4-(5-phosphoribosylamino)-pyrimidine + H2O + H(+) = 5-amino-6-(5-phospho-D-ribosylamino)uracil + NH4(+) [RHEA:21868]
  5-amino-6-(5-phospho-D-ribitylamino)uracil + NADP(+) = 5-amino-6-(5-phospho-D-ribosylamino)uracil + NADPH + H(+) [RHEA:17845]

Sub-pathway: riboflavin from 2-hydroxy-3-oxobutyl phosphate and 5-amino-6-(D-ribitylamino)uracil
Step 1 of 2: 6,7-dimethyl-8-ribityllumazine synthase (EC 2.5.1.78). Genes: ribH (DFR48_102225, A0A6I7HPS9)
  (2S)-2-hydroxy-3-oxobutyl phosphate + 5-amino-6-(D-ribitylamino)uracil = 6,7-dimethyl-8-(1-D-ribityl)lumazine + phosphate + 2 H2O + H(+) [RHEA:26152]

Pathway: riboflavin biosynthesis (cofactor biosynthesis) in Ciceribacter lividus.
